Organism: Triticum aestivum
Source: MapMan bin assignment (PLAZA 5.0)

Genes assigned to this bin (21):
LOC123186214 LOC123052398 LOC123050185 LOC123054740 LOC123054741 LOC123042246 LOC123190585 LOC123186213 LOC123044549 LOC123186215 LOC123050186 LOC123113235 LOC123054739 LOC123101853 LOC123104934 LOC123046902 LOC123188263 LOC123082597 LOC123190581 TraesCS2D03G1078800 LOC123046899

MapMan bin: Solute transport > carrier-mediated transport > MFS superfamily > OCT family > organic cation transporter (OCT)
Identifier: 24.2.2.3.2
Parent bin: Solute transport > carrier-mediated transport > MFS superfamily > OCT family
